L-cysteine biosynthesis in Caballeronia zhejiangensis

Class: Amino-acid biosynthesis. Proteins placed by automatic annotation (unreviewed entries).

Sub-pathway: L-cysteine from L-serine
Step 2 of 2: cysteine synthase (EC 2.5.1.47). Genes: BG60_10100 (A0A656QEY0)
  O-acetyl-L-serine + hydrogen sulfide = L-cysteine + acetate [RHEA:14829]
